Peinf101Scf00437g07010 targets (part 2 of 3)
Petunia inflata, PlantRegMap

Method: promoter scan with the factor's binding motif, no further support

Genes with the motif in their promoter, continued:
Peinf101Scf03954g00015, Peinf101Scf01348g07008, Peinf101Scf01479g00012, Peinf101Scf00508g00003, Peinf101Scf01326g02009, Peinf101Scf03402g00016, Peinf101Scf00082g17018, Peinf101Scf01349g08015, Peinf101Scf01063g11023, Peinf101Scf01468g00034, Peinf101Scf00442g04017, Peinf101Scf00001g07013, Peinf101Scf00236g20014, Peinf101Scf01032g04006, Peinf101Scf02008g05055, Peinf101Scf00131g10021, Peinf101Scf00962g02022, Peinf101Scf01580g06042, Peinf101Scf01033g06012, Peinf101Scf00019g05003, Peinf101Scf00118g13030, Peinf101Scf00488g05003, Peinf101Ctg12294799g00001, Peinf101Scf01850g03016, Peinf101Scf11228g00001,
Peinf101Scf17340g00002, Peinf101Scf03029g02021, Peinf101Scf00650g20040, Peinf101Scf00276g10005, Peinf101Scf00600g07004, Peinf101Scf01030t05001, Peinf101Scf01737g02026, Peinf101Scf00434g07020, Peinf101Scf00815g19001, Peinf101Scf00131g16010, Peinf101Scf02016g04030, Peinf101Scf00790g00013, Peinf101Scf00736g18019, Peinf101Scf00278g05051, Peinf101Scf00464g10023, Peinf101Scf00548g02018, Peinf101Scf00866g00002, Peinf101Scf00421t17001, Peinf101Scf02252g00002, Peinf101Scf00442g00004, Peinf101Scf07239g00021, Peinf101Scf00815g02001, Peinf101Scf02131g00001, Peinf101Scf00055g21041, Peinf101Scf00094g07004,
Peinf101Scf01154g02017, Peinf101Scf00809g06022, Peinf101Ctg13693195g00001, Peinf101Scf00906g09012, Peinf101Scf00044g13014, Peinf101Scf01061g00007, Peinf101Scf09434g00002, Peinf101Scf00023g00001, Peinf101Scf02037g01011, Peinf101Scf03369g00013, Peinf101Scf02053g00016, Peinf101Scf00287g11010, Peinf101Scf02933g00005, Peinf101Scf01271g00018, Peinf101Scf00178g02022, Peinf101Scf01317g02034, Peinf101Scf00267g07040, Peinf101Scf00197g14009, Peinf101Scf00168g12003, Peinf101Scf02602g02049, Peinf101Scf00735g10002, Peinf101Scf01997g03032, Peinf101Scf05332g00023, Peinf101Scf01961g01032, Peinf101Scf00506g11002,
Peinf101Scf00968g03017, Peinf101Scf02344g00008, Peinf101Scf00657g03026, Peinf101Scf00086g01006, Peinf101Scf01903g00015, Peinf101Scf01275g01010, Peinf101Scf00019g01032, Peinf101Scf00085g03003, Peinf101Scf05363g00071, Peinf101Scf01389g03016, Peinf101Scf00318g06005, Peinf101Scf02899g00019, Peinf101Scf01032g01014, Peinf101Scf01043g07003, Peinf101Scf01539g00007, Peinf101Scf03457g00010, Peinf101Scf02902g00010, Peinf101Scf01032g03002, Peinf101Scf01436g03022, Peinf101Scf00692g20010, Peinf101Scf00359g00017, Peinf101Scf02166g00022, Peinf101Scf00650g14028, Peinf101Scf04585g00014, Peinf101Scf00335g03013,
Peinf101Scf02318g11080, Peinf101Scf01294g05037, Peinf101Scf03443g00017, Peinf101Scf00726g02004, Peinf101Scf01945g09024, Peinf101Scf00548g01006, Peinf101Scf03850g00016, Peinf101Scf00187g05025, Peinf101Scf00782g02031, Peinf101Scf00787g02038, Peinf101Scf00102g41014, Peinf101Scf00690g00005, Peinf101Scf00974g03012, Peinf101Scf00514g15010, Peinf101Scf01981g00026, Peinf101Scf00256g03009, Peinf101Scf01164g10009, Peinf101Scf03604g00019, Peinf101Scf00181g12006, Peinf101Scf01392g02009, Peinf101Scf00197g10021, Peinf101Scf01199g11012, Peinf101Scf00832g09038, Peinf101Scf01118g04012, Peinf101Scf01777g01016,
Peinf101Scf00506g07005, Peinf101Scf00450g02015, Peinf101Scf01008g01008, Peinf101Scf00022g05043, Peinf101Scf00748g00022, Peinf101Scf02206g05025, Peinf101Scf00500g04024, Peinf101Scf00035g07012, Peinf101Scf02809g00013, Peinf101Scf05179g00018, Peinf101Scf00832g03010, Peinf101Scf02242g01030, Peinf101Scf02318g11068, Peinf101Scf00576g04011, Peinf101Scf00244g12010, Peinf101Scf00330g01004, Peinf101Scf02409g00027, Peinf101Scf00060g12003, Peinf101Scf00234g04003, Peinf101Scf00791g03018, Peinf101Scf01659g01006, Peinf101Scf05207g00013, Peinf101Scf01502g02019, Peinf101Scf02887g00002, Peinf101Scf03754g01005,
Peinf101Scf00049g08021, Peinf101Scf02166g00009, Peinf101Scf00140g23005, Peinf101Scf01605g07010, Peinf101Scf00229g13012, Peinf101Scf00835g09002, Peinf101Scf02635g02021, Peinf101Scf01317g06029, Peinf101Scf01533g03047, Peinf101Scf00864g03011, Peinf101Scf02616g00012, Peinf101Scf03596g00023, Peinf101Ctg13625043g00003, Peinf101Scf01271g02030, Peinf101Scf00930g07013, Peinf101Scf00848g14008, Peinf101Scf02481g00001, Peinf101Scf00671g01004, Peinf101Scf00019g08037, Peinf101Scf01348g04023, Peinf101Scf04836g00008, Peinf101Scf00032g08010, Peinf101Scf00197g10005, Peinf101Scf00277g15010, Peinf101Scf00992g04022,
Peinf101Scf00413g07015, Peinf101Scf00159g04002, Peinf101Scf00120g07029, Peinf101Scf00478g02003, Peinf101Scf00887g05037, Peinf101Scf03979g00003, Peinf101Scf00172g09015, Peinf101Scf01117g04020, Peinf101Scf01145g02005, Peinf101Scf03193g00012, Peinf101Scf02008g03021, Peinf101Scf00536g06019, Peinf101Scf04740g00009, Peinf101Scf00506g19003, Peinf101Scf00478g02002, Peinf101Scf00178g14021, Peinf101Scf01046g09007, Peinf101Scf00074g03004, Peinf101Scf01482g02034, Peinf101Scf00146g18042, Peinf101Scf00037g01008, Peinf101Scf00001g06026, Peinf101Scf00445g19002, Peinf101Scf00529g02013, Peinf101Scf01671g00001,
Peinf101Ctg12130349g00001, Peinf101Scf02027g00009, Peinf101Scf01074g00036, Peinf101Scf02361g00026, Peinf101Scf00753g15018, Peinf101Scf01436g03012, Peinf101Scf00713g05012, Peinf101Scf00133g08002, Peinf101Scf02246g01003, Peinf101Scf02347g01032, Peinf101Scf02582g00004, Peinf101Scf00592g00004, Peinf101Scf02896g00011, Peinf101Scf00650g25004, Peinf101Scf00782g12008, Peinf101Scf05096g00030, Peinf101Scf00121g14031, Peinf101Scf00395g00033, Peinf101Scf01077g02005, Peinf101Scf16373g00002, Peinf101Scf00750g05020, Peinf101Scf01154g04007, Peinf101Ctg13529260g00001, Peinf101Scf02187g00007, Peinf101Scf04328g00019,
Peinf101Scf00269g05030, Peinf101Scf01166g06035, Peinf101Scf00160g03004, Peinf101Scf01216g04011, Peinf101Scf00777g03004, Peinf101Scf02016g05027, Peinf101Scf00916g00015, Peinf101Scf03530g00007, Peinf101Scf00336g10001, Peinf101Scf00170g01013, Peinf101Scf00307g01022, Peinf101Scf01734g01026, Peinf101Scf00821g00018, Peinf101Scf00650g03019, Peinf101Scf00035g06012, Peinf101Scf03321g00006, Peinf101Scf01180g08017, Peinf101Scf01844g09035, Peinf101Scf01200g09019, Peinf101Scf00527g09013, Peinf101Scf00442g04002, Peinf101Scf01633g08028, Peinf101Scf00504g08013, Peinf101Scf00789g04019, Peinf101Scf11339g00003,
Peinf101Scf00206g09021, Peinf101Scf00146g05033, Peinf101Scf00782g16003, Peinf101Scf01016g03002, Peinf101Scf02541g00001, Peinf101Scf00403g02010, Peinf101Scf00441g04005, Peinf101Scf00923g05015, Peinf101Scf02757g00004, Peinf101Scf01178g01011, Peinf101Scf00714g06020, Peinf101Scf01380g00035, Peinf101Scf00321g02014, Peinf101Scf01175g06020, Peinf101Scf00942g03001, Peinf101Scf03408g00003, Peinf101Scf00364g09004, Peinf101Scf01822g03017, Peinf101Scf01326g06002, Peinf101Scf00813g02021, Peinf101Scf00120g14004, Peinf101Scf01645g01030, Peinf101Scf00055g18007, Peinf101Scf03538g01020, Peinf101Scf00665g08043,
Peinf101Scf00019g18030, Peinf101Scf01018g03012, Peinf101Scf00170g01002, Peinf101Scf00665g07034, Peinf101Scf01272g04037, Peinf101Scf00797g17004, Peinf101Scf00699g01006, Peinf101Scf01044g06051, Peinf101Scf00482g05014, Peinf101Scf01294g07064, Peinf101Scf02206g00009, Peinf101Ctg13623361g00002, Peinf101Scf01317g10005, Peinf101Scf01380g03024, Peinf101Scf00549g00014, Peinf101Scf01482g15042, Peinf101Scf00545g08023, Peinf101Scf00041g14014, Peinf101Scf00193g00012, Peinf101Scf00167g11023, Peinf101Scf00664g12015, Peinf101Scf01035g00019, Peinf101Scf05069g00012, Peinf101Scf00975g04007, Peinf101Scf02339g10014,
Peinf101Scf00016g00013, Peinf101Scf01380g06022, Peinf101Scf00180g01011, Peinf101Scf00717g00005, Peinf101Scf02631g00003, Peinf101Scf01889g04013, Peinf101Scf07373g00013, Peinf101Scf01689g00017, Peinf101Scf01016g09018, Peinf101Scf00357g07028, Peinf101Scf00227g02002, Peinf101Scf01356g00033, Peinf101Scf00766g08003, Peinf101Scf00791g05007, Peinf101Scf00962g16031, Peinf101Scf02714g01037, Peinf101Scf00782g01038, Peinf101Scf00376g00018, Peinf101Scf00094g02005, Peinf101Scf01968g00003, Peinf101Scf00042g04004, Peinf101Scf00359g04023, Peinf101Scf00925g14001, Peinf101Scf01981g00006, Peinf101Scf01178g04021,
Peinf101Scf06396g00016, Peinf101Scf00429g00001, Peinf101Ctg13364712g00001, Peinf101Scf01482g11029, Peinf101Scf00984g04011, Peinf101Scf01208g03023, Peinf101Scf00197g26005, Peinf101Scf00985g08018, Peinf101Scf01065g01051, Peinf101Scf00782g01030, Peinf101Scf00131g14005, Peinf101Scf01889g05028, Peinf101Scf00633g03027, Peinf101Scf02707g00028, Peinf101Scf00762g05004, Peinf101Scf01969g01034, Peinf101Scf00303g17040, Peinf101Scf01115g01003, Peinf101Scf00082g23022, Peinf101Scf01047g02017, Peinf101Scf00416g04018, Peinf101Scf00784g02013, Peinf101Scf00214g06005, Peinf101Scf00471g16029, Peinf101Scf00373g11015,
Peinf101Scf02053g00008, Peinf101Scf00038g02009, Peinf101Scf12361g00001, Peinf101Scf00056g18027, Peinf101Scf04399g00030, Peinf101Scf01178g05006, Peinf101Scf00191g11018, Peinf101Scf00571g18008, Peinf101Scf02985g01015, Peinf101Scf07127g00006, Peinf101Scf03920g00009, Peinf101Scf00384g02003, Peinf101Scf01633g11008, Peinf101Scf01164g00002, Peinf101Scf01775g03021, Peinf101Scf00405g19025, Peinf101Scf01200g09020, Peinf101Scf00150g09035, Peinf101Scf00961g09038, Peinf101Scf01043g05003, Peinf101Scf05168g00060, Peinf101Scf00082g20019, Peinf101Scf02070g00002, Peinf101Scf00504g17002, Peinf101Scf00562g01009,
Peinf101Scf00776g00005, Peinf101Scf01503g01016, Peinf101Scf01025g00002, Peinf101Scf03754g01029, Peinf101Scf02793g00017, Peinf101Scf00864g02017, Peinf101Scf00848g05016, Peinf101Scf00404g00011, Peinf101Scf00931g05032, Peinf101Scf01200g09021, Peinf101Scf05645g00008, Peinf101Scf03275g00003, Peinf101Scf02360g01062, Peinf101Scf01580g06032, Peinf101Scf00044g20016, Peinf101Scf00889g07007, Peinf101Scf01858g02034, Peinf101Scf01075g00002, Peinf101Scf00193g12013, Peinf101Scf01468g02010, Peinf101Scf00133g05010, Peinf101Scf01206g00017, Peinf101Scf02142g00021, Peinf101Scf00500g18015, Peinf101Scf00076g16009,
Peinf101Scf00101g04025, Peinf101Scf00306g00010, Peinf101Scf02339g02005, Peinf101Scf00830g03007, Peinf101Scf00506g02038, Peinf101Scf06725g00014, Peinf101Scf02279g02028, Peinf101Scf01593g04008, Peinf101Scf01889g13003, Peinf101Scf00370g03017, Peinf101Scf00664g08011, Peinf101Scf01632g01018, Peinf101Scf01033g06013, Peinf101Scf00444g00014, Peinf101Scf00178g02006, Peinf101Scf00076g02016, Peinf101Scf00936g05012, Peinf101Scf19247g00003, Peinf101Scf01889g07049, Peinf101Scf00041g01021, Peinf101Scf00335g08001, Peinf101Scf01468g09042, Peinf101Scf03659g01009, Peinf101Scf00294g01017, Peinf101Scf07265g00018,
Peinf101Scf00999g03047, Peinf101Scf00835g05020, Peinf101Scf01189g03013, Peinf101Scf00256g03013, Peinf101Scf01272g00026, Peinf101Scf00205g05008, Peinf101Scf01652g00020, Peinf101Scf01452g14036, Peinf101Scf00197g18010, Peinf101Scf00902g00016, Peinf101Scf07918g00006, Peinf101Scf00144g04023, Peinf101Scf00073g06016, Peinf101Scf00713g10024, Peinf101Scf01357g01028, Peinf101Scf02714g00027, Peinf101Scf01035g06017, Peinf101Scf12926g00002, Peinf101Scf01138g00019, Peinf101Scf00982g08031, Peinf101Scf01482g11036, Peinf101Scf01180g02014, Peinf101Scf00762g07015, Peinf101Scf19192g00004, Peinf101Scf00909g07001,
Peinf101Scf01353g02049, Peinf101Scf01030t05002, Peinf101Scf01699g00022, Peinf101Scf01737g02005, Peinf101Scf00909g03002, Peinf101Scf01380g04018, Peinf101Scf01271g01031, Peinf101Scf01057g04006, Peinf101Scf07523g00007, Peinf101Scf00049g07031, Peinf101Scf01192g05005, Peinf101Scf00160g01010, Peinf101Scf00998g01005, Peinf101Scf00032g07018, Peinf101Scf00634g10002, Peinf101Scf02093g04016, Peinf101Scf01969g02036, Peinf101Scf00384g00012, Peinf101Scf00699g01031, Peinf101Scf03867g00012, Peinf101Scf00500g09019, Peinf101Scf00507g15012, Peinf101Scf00303g09004, Peinf101Scf00982g08038, Peinf101Scf00192g05011,
Peinf101Scf00962g13028, Peinf101Scf01632g05020, Peinf101Scf00811g00011, Peinf101Scf05181g00002, Peinf101Scf00170g06030, Peinf101Scf00527g10009, Peinf101Scf04758g00012, Peinf101Scf00570g03016, Peinf101Scf00236g13031, Peinf101Scf00736g29005, Peinf101Scf02382g07053, Peinf101Scf00959g02030, Peinf101Scf00898g00042, Peinf101Scf00284g04007, Peinf101Scf00056g19021, Peinf101Scf00382g17006, Peinf101Scf00586g11001, Peinf101Scf02744g00021, Peinf101Scf19102g00002, Peinf101Scf00175g11019, Peinf101Scf00620g03024, Peinf101Scf00197g29030, Peinf101Scf00631g00012, Peinf101Scf01568g05013, Peinf101Scf00066g00018,
Peinf101Scf00664g10025, Peinf101Scf00721g04021, Peinf101Scf01724g02031, Peinf101Scf05269g00036, Peinf101Scf01032g03035, Peinf101Scf02292g05001, Peinf101Scf02339g10010, Peinf101Scf00633g05022, Peinf101Scf00441g07012, Peinf101Scf02206g00012, Peinf101Scf01171g00010, Peinf101Scf00621g00003, Peinf101Scf01037g00012, Peinf101Scf00170g02019, Peinf101Scf00244g09025, Peinf101Scf03042g00005, Peinf101Scf00962g01036, Peinf101Scf00722g00007, Peinf101Scf00150g04024, Peinf101Scf03245g00012, Peinf101Scf06528g00008, Peinf101Scf03671g00012, Peinf101Scf02876g00071, Peinf101Scf02197g00006, Peinf101Scf02104g00006,
Peinf101Scf00555g04001, Peinf101Scf01032g03006, Peinf101Scf00887g01033, Peinf101Scf00001g16017, Peinf101Scf01940g00007, Peinf101Scf00333g03013, Peinf101Scf00471g03016, Peinf101Scf00368g05012, Peinf101Scf01367g03004, Peinf101Scf00645g13003, Peinf101Scf00452g00012, Peinf101Scf00199t07001, Peinf101Ctg13165804g00001, Peinf101Scf00682g01068, Peinf101Scf01142g05060, Peinf101Scf01734g04029, Peinf101Scf00120g15033, Peinf101Scf00468g04006, Peinf101Scf00337g02006, Peinf101Scf00086g07016, Peinf101Scf02008g00015, Peinf101Scf00468g05006, Peinf101Scf01611g04001, Peinf101Scf02979g00022, Peinf101Scf02382g09066,
Peinf101Scf00978g02013, Peinf101Scf00227g04011, Peinf101Scf01710g00014, Peinf101Scf00049g04032, Peinf101Scf00236g00003, Peinf101Scf00047g04037, Peinf101Scf00415g10022, Peinf101Scf00261g16002, Peinf101Scf00091g15013, Peinf101Scf03994g03026, Peinf101Scf00930g00021, Peinf101Scf08693g00026, Peinf101Scf01199g03007, Peinf101Scf00588g00019, Peinf101Scf01889g14023, Peinf101Scf00458g03042, Peinf101Scf00295g00027, Peinf101Scf00458g00006, Peinf101Scf00363g06021, Peinf101Scf00120g08017, Peinf101Scf02877g01060, Peinf101Scf00475g00011, Peinf101Scf00459g01005, Peinf101Scf00914g04051, Peinf101Scf01565g00004,
Peinf101Scf01009g04002, Peinf101Scf00653g03011, Peinf101Scf01175g00022, Peinf101Scf00007g06008, Peinf101Scf03443g01010, Peinf101Scf00848g15011, Peinf101Ctg12979011g00002, Peinf101Scf00116g11046, Peinf101Scf00889g08028, Peinf101Scf00620g05008, Peinf101Scf03322g00010, Peinf101Scf00197g03012, Peinf101Scf00477g16005, Peinf101Scf00559g19013, Peinf101Scf00665g22052, Peinf101Scf01733g01015, Peinf101Scf00039g01005, Peinf101Scf00185g03018, Peinf101Scf00650g11024, Peinf101Scf06518g00001, Peinf101Scf04399g01008, Peinf101Scf00249g13026, Peinf101Scf00713g04006, Peinf101Scf00262g05016, Peinf101Scf03443g01038,
Peinf101Scf00264g00007, Peinf101Scf00040g04011, Peinf101Scf00883g04009, Peinf101Scf04761g00012, Peinf101Scf00055g16010, Peinf101Scf00373g22015, Peinf101Scf01145g01009, Peinf101Scf01543g00042, Peinf101Scf00735g03003, Peinf101Scf00347g00008, Peinf101Scf02246g02023, Peinf101Scf00930g05002, Peinf101Scf08306g00019, Peinf101Scf00092g03019, Peinf101Scf00872g03007, Peinf101Scf00736g16008, Peinf101Scf01468g02012, Peinf101Scf00437g13002, Peinf101Scf00476g13008, Peinf101Scf00144g01013, Peinf101Scf08693g00024, Peinf101Scf01048g02004, Peinf101Scf00930g12006, Peinf101Scf08978g00002, Peinf101Scf01734g06057,
Peinf101Scf01734g05021, Peinf101Scf01036g01040, Peinf101Scf01292g04013, Peinf101Scf00278g03004, Peinf101Scf00356g00031, Peinf101Scf03679g00023, Peinf101Scf00784g02019, Peinf101Scf01350g00021, Peinf101Scf00721g00016, Peinf101Scf01020g02024, Peinf101Scf02382g06022, Peinf101Scf00655g12001, Peinf101Scf01380g05036, Peinf101Scf00736g04017, Peinf101Scf00606g04016, Peinf101Scf00650g24031, Peinf101Scf00914g04035, Peinf101Scf00506g00024, Peinf101Scf15340g00004, Peinf101Scf01392g02012, Peinf101Scf00286g07016, Peinf101Scf00083g00015, Peinf101Scf02856g01011, Peinf101Scf00452g09008, Peinf101Scf00478g11002,
Peinf101Scf01822g01004, Peinf101Scf00808g00034, Peinf101Scf05168g00063, Peinf101Scf01020g01023, Peinf101Scf01427g04015, Peinf101Scf03137g00050, Peinf101Scf00191g43003, Peinf101Scf01210g02012, Peinf101Scf04218g02002, Peinf101Scf01961t00001, Peinf101Scf02757g03069, Peinf101Scf02920g02048, Peinf101Scf00889g01046, Peinf101Scf03051g01016, Peinf101Scf00655g06022, Peinf101Scf00249g07006, Peinf101Scf00500g01009, Peinf101Scf00364g01021, Peinf101Scf00540g07005, Peinf101Scf00278g05049, Peinf101Scf00778g11016, Peinf101Scf01241g10011, Peinf101Scf02774g01021, Peinf101Scf04218g01019, Peinf101Scf00889g18035,
Peinf101Scf00809g05021, Peinf101Scf00015g06015, Peinf101Scf06607g00028, Peinf101Scf00951g04019, Peinf101Scf01219g00011, Peinf101Scf01341g01035, Peinf101Scf00175g15001, Peinf101Scf00747g02032, Peinf101Scf00488g00001, Peinf101Scf01371g00016, Peinf101Ctg13214654g00003, Peinf101Scf00500g10028, Peinf101Scf01614g01046, Peinf101Scf02288g05013, Peinf101Scf04304g00021, Peinf101Scf00468g02027, Peinf101Scf00631g00003, Peinf101Scf00441g01003, Peinf101Scf01123g06009, Peinf101Scf00269g04015, Peinf101Scf00168g26006, Peinf101Ctg13731160g00004, Peinf101Scf00594g10015, Peinf101Scf01538g01016, Peinf101Scf00176g04013,
Peinf101Scf03221g00019, Peinf101Scf00664g13023, Peinf101Scf01844g07016, Peinf101Scf00545g02013, Peinf101Scf01380g02032, Peinf101Scf00211g05038, Peinf101Scf11093g00006, Peinf101Scf01044g02053, Peinf101Scf01579g00007, Peinf101Scf00982g03006, Peinf101Scf01242g04001, Peinf101Scf01529g03006, Peinf101Scf01775g09029, Peinf101Scf03596g00019, Peinf101Scf02920g00033, Peinf101Scf00738g02031, Peinf101Scf03731g00034, Peinf101Scf00872g15032, Peinf101Scf00962g11018, Peinf101Scf00287g07004, Peinf101Scf00355g03016, Peinf101Scf01605g01022, Peinf101Scf00060g04011, Peinf101Scf02161g00044, Peinf101Scf00522g04021,
Peinf101Scf00974g11001, Peinf101Scf00962g22037, Peinf101Scf02683g01016, Peinf101Scf07127t00001, Peinf101Scf04155g00014, Peinf101Scf00197g30002, Peinf101Scf00214g09017, Peinf101Scf00984g04017, Peinf101Scf01234g05020, Peinf101Ctg13458852g00001, Peinf101Scf01328g00012, Peinf101Scf00071g18017, Peinf101Scf00620g07016, Peinf101Scf01208g07034, Peinf101Scf00073g11032, Peinf101Scf02318g04038, Peinf101Scf01822g01034, Peinf101Scf00559g14003, Peinf101Scf03039t06002, Peinf101Scf00359g05012, Peinf101Scf11072g00004, Peinf101Scf00962g00018, Peinf101Scf00515g18003, Peinf101Scf00594g14036, Peinf101Scf01353g02039,
Peinf101Scf05379g00004, Peinf101Scf01022g00007, Peinf101Scf02689g01024, Peinf101Scf00244g11018, Peinf101Scf08468g00004, Peinf101Scf02876g00023, Peinf101Scf01203g01012, Peinf101Scf00037g04015, Peinf101Scf03074g00066, Peinf101Scf06810g00017, Peinf101Scf00606g03009, Peinf101Scf02259g00015, Peinf101Scf00796g02009, Peinf101Scf00650g26036, Peinf101Scf00476g08026, Peinf101Scf00594g17028, Peinf101Scf02160g05012, Peinf101Scf00035g10008, Peinf101Scf00973g02030, Peinf101Scf01044g04050, Peinf101Scf01502g02014, Peinf101Scf01423g00005, Peinf101Scf01985g03024, Peinf101Scf01224g00006, Peinf101Scf01380g05002,
Peinf101Scf01241g03002, Peinf101Scf01175g05005, Peinf101Scf02757g02010, Peinf101Scf00923g05018, Peinf101Scf01468g03041, Peinf101Scf00594g17025, Peinf101Scf00871g04013, Peinf101Scf01077g06008, Peinf101Scf00043g04024, Peinf101Scf02707g00017, Peinf101Scf01957g01012, Peinf101Scf00536g04016, Peinf101Scf01262g01022, Peinf101Scf03236g00010, Peinf101Scf01822g05003, Peinf101Scf00013g12012, Peinf101Scf00070g02003, Peinf101Scf01619g00013, Peinf101Scf00049g16027, Peinf101Scf04171t00001, Peinf101Scf00923g06028, Peinf101Scf00500g19025, Peinf101Scf05568g00010, Peinf101Scf00437g06012, Peinf101Scf00919g02012,
Peinf101Scf00301g02003, Peinf101Scf00997g07022, Peinf101Scf01123g11013, Peinf101Scf00032g17017, Peinf101Scf00120g14005, Peinf101Scf00702g08001, Peinf101Scf01822g07002, Peinf101Scf00879g02010, Peinf101Scf00827g00009, Peinf101Scf00978g02011, Peinf101Scf00739g00012, Peinf101Scf01783g00005, Peinf101Scf00231g09013, Peinf101Scf01579g02011, Peinf101Scf00824g07045, Peinf101Scf00416g02010, Peinf101Scf00391g01012, Peinf101Scf02206g06030, Peinf101Scf00261g15003, Peinf101Scf00437g01005, Peinf101Scf01889g16029, Peinf101Scf00471g11024, Peinf101Scf01272g03026, Peinf101Scf01418g04010, Peinf101Scf00368g01002,
Peinf101Scf00364g09016, Peinf101Scf00674g05006, Peinf101Scf01519g01012, Peinf101Scf04269g00014, Peinf101Scf01996g01038, Peinf101Scf00296g04012, Peinf101Scf00889g07002, Peinf101Scf05968g00004, Peinf101Scf00734g00016, Peinf101Scf02344t00001, Peinf101Scf00007g05014, Peinf101Scf01272g04039, Peinf101Scf02360g01032, Peinf101Scf00151g14001, Peinf101Scf00055g08023, Peinf101Scf00645g07001, Peinf101Scf06840g00008, Peinf101Scf14071g00004, Peinf101Scf00152g02016, Peinf101Scf01804g00021, Peinf101Scf00061g07056, Peinf101Scf00823g17001, Peinf101Scf00604g00011, Peinf101Scf01452g03026, Peinf101Scf00336g21020,
Peinf101Scf00519g09003, Peinf101Scf15691g00004, Peinf101Scf00832g08008, Peinf101Scf00590g23025, Peinf101Scf02361g00002, Peinf101Scf00070g02030, Peinf101Scf02593g01036, Peinf101Scf00409g05013, Peinf101Scf04103g00063, Peinf101Scf00514g03014, Peinf101Scf00384g09018, Peinf101Scf00820g01030, Peinf101Scf00469g04003, Peinf101Scf01005g03021, Peinf101Scf01368g05019, Peinf101Scf00066g02042, Peinf101Scf02239g00010, Peinf101Scf00055g21021, Peinf101Scf02382g01006, Peinf101Scf00889g11039, Peinf101Scf01093g12017, Peinf101Scf00386g07018, Peinf101Scf01580g01004, Peinf101Scf01168g02012, Peinf101Scf00232g06023,
Peinf101Scf02334g00003, Peinf101Scf00156g15009, Peinf101Scf00200g07019, Peinf101Scf00500g10039, Peinf101Scf00487g03012, Peinf101Scf00575g07032, Peinf101Scf00921g01001, Peinf101Scf04269g00024, Peinf101Scf00793g12002, Peinf101Scf00464g08011, Peinf101Scf00342g12001, Peinf101Scf01208g02034, Peinf101Scf00713g02002, Peinf101Scf00782g07012, Peinf101Scf00500g18001, Peinf101Scf00962g15005, Peinf101Ctg13615974g00001, Peinf101Scf00647g01001, Peinf101Scf00321g04001, Peinf101Scf00442g06061, Peinf101Scf00442g02019, Peinf101Scf00413g05003, Peinf101Scf01044g04047, Peinf101Scf02046g00011, Peinf101Scf03615g00019,
Peinf101Scf01482g11049, Peinf101Scf02122g00022, Peinf101Scf00204g03009, Peinf101Scf01969g05034, Peinf101Scf00969g06010, Peinf101Scf00546g02019, Peinf101Scf00041g03013, Peinf101Scf01741g03010, Peinf101Scf00702g13012, Peinf101Scf00391g01014, Peinf101Scf00071g07017, Peinf101Scf01001g00031, Peinf101Scf00234g12012, Peinf101Scf00524g00005, Peinf101Scf01295g00002, Peinf101Scf00791g06002, Peinf101Scf00639g01015, Peinf101Scf02191g01070, Peinf101Scf01914g00021, Peinf101Scf00992g02008, Peinf101Scf01786g07027, Peinf101Scf01327g00001, Peinf101Scf02339g06001, Peinf101Scf01642g01024, Peinf101Scf00784g04011,
Peinf101Scf01119g08004, Peinf101Scf00756g02017, Peinf101Scf00459g03014, Peinf101Scf00223g00022, Peinf101Scf00120g07007, Peinf101Scf00957g02023, Peinf101Scf00445g08023, Peinf101Scf00258g18002, Peinf101Scf01177g05010, Peinf101Scf02695g02006, Peinf101Scf01208g03018, Peinf101Scf00223g04016, Peinf101Scf00487g18015, Peinf101Scf00476g09005, Peinf101Scf02259g00016, Peinf101Scf01329g12031, Peinf101Scf00357g11022, Peinf101Scf02312g01029, Peinf101Scf03042t00001, Peinf101Scf00998g02004, Peinf101Scf00850g05006, Peinf101Scf00382g09001, Peinf101Scf03311g00022, Peinf101Scf02470g00016, Peinf101Scf01168g02020
